# Carbohydrate metabolism > nucleotide sugar biosynthesis > GDP-L-fucose biosynthesis > de novo biosynthesis

Organism: Physcomitrium patens
Source: MapMan bin assignment (PLAZA 5.0)

Carbohydrate metabolism > nucleotide sugar biosynthesis > GDP-L-fucose biosynthesis > de novo biosynthesis > GDP-D-mannose 4,6-dehydratase (MUR1) (5):
- LOC112282887 (GDP-mannose 4,6 dehydratase 1)
- LOC112283572 (GDP-mannose 4,6 dehydratase 1)
- LOC112291215 (GDP-mannose 4,6 dehydratase 1)
- LOC112294378 (GDP-mannose 4,6 dehydratase 2)
- Pp3c17_5360

Carbohydrate metabolism > nucleotide sugar biosynthesis > GDP-L-fucose biosynthesis > de novo biosynthesis > GDP-L-fucose synthase (1):
- LOC112287991 (putative GDP-L-fucose synthase 2)

Identifier: 3.13.2.1
Parent bin: Carbohydrate metabolism > nucleotide sugar biosynthesis > GDP-L-fucose biosynthesis
Child terms with annotated genes: Carbohydrate metabolism > nucleotide sugar biosynthesis > GDP-L-fucose biosynthesis > de novo biosynthesis > GDP-D-mannose 4,6-dehydratase (MUR1) (5); Carbohydrate metabolism > nucleotide sugar biosynthesis > GDP-L-fucose biosynthesis > de novo biosynthesis > GDP-L-fucose synthase (1)
